Pathway: Sphingolipid metabolism - Pyruvatibacter mobilis
KEGG pathway pmob00600
Organism: Pyruvatibacter mobilis (Prokaryotes > Bacteria > Alphaproteobacteria > Pyruvatibacter)
Derived from the reference map by orthology, which does not show that the pathway is active here.
Class: Metabolism > Lipid metabolism

Reactions
* Sphingosine 1-phosphate => Ethanolamine phosphate. Sphingosine 1-phosphate <=> Ethanolamine phosphate + Hexadecenal (R06516, EC 4.1.2.27). Catalysed by sphinganine-1-phosphate aldolase: HG718_09640.
* Sphinganine 1-phosphate => Ethanolamine phosphate. Sphinganine 1-phosphate <=> Ethanolamine phosphate + Hexadecanal (R02464, EC 4.1.2.27). Catalysed by sphinganine-1-phosphate aldolase: HG718_09640.
